4-aminobutanoate degradation in Capsella rubella

Class: Amino-acid degradation. Proteins placed by automatic annotation (unreviewed entries).

Member: succinate-semialdehyde dehydrogenase (NAD(+)) (EC 1.2.1.24); succinate-semialdehyde dehydrogenase [NAD(P)(+)] (EC 1.2.1.16). Genes: CARUB_v10020135mg (R0IEA6)
  succinate semialdehyde + NAD(+) + H2O = succinate + NADH + 2 H(+) [RHEA:13217]
